Peptidoglycan biosynthesis in Arthrobacter terricola

Class: Cell wall biogenesis. Proteins placed by automatic annotation (unreviewed entries).

Member: D-alanine--D-alanine ligase (EC 6.3.2.4). Genes: ddl (E1809_11620, A0A4R5KLC0)
  2 D-alanine + ATP = D-alanyl-D-alanine + ADP + phosphate + H(+) [RHEA:11224]
Member: UDP-N-acetylmuramate dehydrogenase (EC 1.3.1.98). Genes: murB (E1809_01305, A0A4R5L2E6)
  UDP-N-acetyl-alpha-D-muramate + NADP(+) = UDP-N-acetyl-3-O-(1-carboxyvinyl)-alpha-D-glucosamine + NADPH + H(+) [RHEA:12248]
Member: UDP-N-acetylmuramoyl-L-alanine--D-glutamate ligase (EC 6.3.2.9). Genes: murD (E1809_20900, A0A4R5KAA5)
  UDP-N-acetyl-alpha-D-muramoyl-L-alanine + D-glutamate + ATP = UDP-N-acetyl-alpha-D-muramoyl-L-alanyl-D-glutamate + ADP + phosphate + H(+) [RHEA:16429]
Member: UDP-N-acetylglucosamine 1-carboxyvinyltransferase (EC 2.5.1.7). Genes: murA (E1809_11635, A0A4R5KLH3)
  phosphoenolpyruvate + UDP-N-acetyl-alpha-D-glucosamine = UDP-N-acetyl-3-O-(1-carboxyvinyl)-alpha-D-glucosamine + phosphate [RHEA:18681]
Member: UDP-N-acetylmuramate--L-alanine ligase (EC 6.3.2.8). Genes: murC (E1809_20915, A0A4R5K8C5)
  UDP-N-acetyl-alpha-D-muramate + L-alanine + ATP = UDP-N-acetyl-alpha-D-muramoyl-L-alanine + ADP + phosphate + H(+) [RHEA:23372]
Member: UDP-N-acetylmuramoyl-tripeptide--D-alanyl-D-alanine ligase (EC 6.3.2.10). Genes: murF (E1809_20890, A0A4R5K8V2)
  D-alanyl-D-alanine + UDP-N-acetyl-alpha-D-muramoyl-L-alanyl-gamma-D-glutamyl-meso-2,6-diaminopimelate + ATP = UDP-N-acetyl-alpha-D-muramoyl-L-alanyl-gamma-D-glutamyl-meso-2,6-diaminopimeloyl-D-alanyl-D-alanine + ADP + phosphate + H(+) [RHEA:28374]
Member: phospho-N-acetylmuramoyl-pentapeptide-transferase (EC 2.7.8.13). Genes: mraY (E1809_20895, A0A4R5KB64)
  UDP-N-acetyl-alpha-D-muramoyl-L-alanyl-gamma-D-glutamyl-meso-2,6-diaminopimeloyl-D-alanyl-D-alanine + di-trans,octa-cis-undecaprenyl phosphate = di-trans,octa-cis-undecaprenyl diphospho-N-acetyl-alpha-D-muramoyl-L-alanyl-D-glutamyl-meso-2,6-diaminopimeloyl-D-alanyl-D-alanine + UMP [RHEA:28386]
Member: undecaprenyldiphospho-muramoylpentapeptide beta-N-acetylglucosaminyltransferase (EC 2.4.1.227). Genes: murG (E1809_20910, A0A4R5KBM1)
  di-trans,octa-cis-undecaprenyl diphospho-N-acetyl-alpha-D-muramoyl-L-alanyl-D-glutamyl-meso-2,6-diaminopimeloyl-D-alanyl-D-alanine + UDP-N-acetyl-alpha-D-glucosamine = di-trans,octa-cis-undecaprenyl diphospho-[N-acetyl-alpha-D-glucosaminyl-(1->4)]-N-acetyl-alpha-D-muramoyl-L-alanyl-D-glutamyl-meso-2,6-diaminopimeloyl-D-alanyl-D-alanine + UDP + H(+) [RHEA:31227]
Member: lipid II isoglutaminyl synthase (glutamine-hydrolyzing) (EC 6.3.5.13); glutaminase (EC 3.5.1.2). Genes: gatD (E1809_10770, A0A4R5KKF2)
  beta-D-GlcNAc-(1->4)-Mur2Ac(oyl-L-Ala-gamma-D-Glu-L-Lys-D-Ala-D-Ala)-di-trans,octa-cis-undecaprenyl diphosphate + L-glutamine + ATP + H2O = beta-D-GlcNAc-(1->4)-Mur2Ac(oyl-L-Ala-D-isoglutaminyl-L-Lys-D-Ala-D-Ala)-di-trans,octa-cis-undecaprenyl diphosphate + L-glutamate + ADP + phosphate + H(+) [RHEA:57928]
  L-glutamine + H2O = L-glutamate + NH4(+) [RHEA:15889]
Member: lipid II isoglutaminyl synthase (glutamine-hydrolyzing) (EC 6.3.5.13). Genes: murT (E1809_10765, A0A4R5KMC9)
  beta-D-GlcNAc-(1->4)-Mur2Ac(oyl-L-Ala-gamma-D-Glu-L-Lys-D-Ala-D-Ala)-di-trans,octa-cis-undecaprenyl diphosphate + L-glutamine + ATP + H2O = beta-D-GlcNAc-(1->4)-Mur2Ac(oyl-L-Ala-D-isoglutaminyl-L-Lys-D-Ala-D-Ala)-di-trans,octa-cis-undecaprenyl diphosphate + L-glutamate + ADP + phosphate + H(+) [RHEA:57928]
  beta-D-GlcNAc-(1->4)-Mur2Ac(oyl-L-Ala-gamma-D-O-P-Glu-L-Lys-D-Ala-D-Ala)-di-trans,octa-cis-undecaprenyl diphosphate + NH4(+) = beta-D-GlcNAc-(1->4)-Mur2Ac(oyl-L-Ala-D-isoglutaminyl-L-Lys-D-Ala-D-Ala)-di-trans,octa-cis-undecaprenyl diphosphate + phosphate + H(+) [RHEA:57932]
  beta-D-GlcNAc-(1->4)-Mur2Ac(oyl-L-Ala-gamma-D-Glu-L-Lys-D-Ala-D-Ala)-di-trans,octa-cis-undecaprenyl diphosphate + ATP = beta-D-GlcNAc-(1->4)-Mur2Ac(oyl-L-Ala-gamma-D-O-P-Glu-L-Lys-D-Ala-D-Ala)-di-trans,octa-cis-undecaprenyl diphosphate + ADP [RHEA:59488]
Other members. Genes: murE (E1809_20885, A0A4R5K9W9), E1809_10030 (A0A4R5KLH6), E1809_10025 (A0A4R5KMH5)
